# Quorum sensing - Roseovarius faecimaris
KEGG pathway rom02024
Organism: Roseovarius faecimaris (Prokaryotes > Bacteria > Alphaproteobacteria > Roseovarius)
The steps and any description are KEGG's general ones. This genome's genes are matched to them by orthology.
Class: Cellular Processes > Cellular community - prokaryotes

Quorum sensing (QS) is a regulatory system that allows bacteria to share information about cell density and adjust gene expression accordingly. All QS bacteria produce and release chemical signal molecules called autoinducers (AIs) that increase in concentration as a function of cell density. The most commonly studied AIs belong to one of the following three categories: acylated homoserine lactones, also referred to as AI-1, used by Gram-negative bacteria; peptide signals, used by Gram-positive bacteria; and AI-2, used by both Gram-negative and Gram-positive bacteria. QS can be divided into at least 4 steps: production of AIs by the bacterial cell; release of AIs, either actively or passively, into the surrounding environment; recognition of AIs by specific receptors; and leading to changes in gene regulation once they exceed a threshold concentration. The processes controlled by QS include virulence, competence, conjugation, antibiotic production, motility, sporulation, and biofilm formation.

Interactions and regulation (reference wiring, genes placed by orthology)
* EI983_03040 [raiI] is linked to EI983_03045 [raiR] via N-Hexanoyl-L-homoserine lactone/N-Heptanoylhomoserine lactone/N-Octanoyl-L-homoserine lactone.
* EI983_03045 [raiR] induces expression of EI983_03040 [raiI].
* EI983_16355 [crp] induces expression of EI983_13710 [zur].

Genes
* EI983_09135: RNA chaperone Hfq [K03666]
* EI983_07355: anthranilate synthase component I [K01657; EC 4.1.3.27]
* EI983_07330: aminodeoxychorismate/anthranilate synthase component II [K01658; EC 4.1.3.27]
* EI983_02570: N-acyl-L-homoserine lactone synthetase [K13061; EC 2.3.1.184]
* EI983_09855: 3-deoxy-7-phosphoheptulonate synthase class II [K01626; EC 2.5.1.54]
* EI983_09000: LuxR family transcriptional regulator [K07782]
* EI983_03040: autoinducer synthase [K20249; EC 2.3.1.184]
* EI983_03045: LuxR family transcriptional regulator [K25873]
* EI983_17910: extracellular solute-binding protein [K02055]
* EI983_01855: ABC transporter substrate-binding protein [K02055]
* EI983_17900: ABC transporter permease [K02053]
* EI983_01870: ABC transporter permease [K02053]
* EI983_17905: ABC transporter permease [K02054]
* EI983_01865: ABC transporter permease [K02054]
* EI983_17915: ABC transporter ATP-binding protein [K02052]
* EI983_01860: ABC transporter ATP-binding protein [K02052]
* EI983_12640: ABC transporter substrate-binding protein [K01999]
* EI983_09875: branched-chain amino acid ABC transporter substrate-binding protein [K01999]
* EI983_01095: ABC transporter permease [K01999]
* EI983_01290: ABC transporter substrate-binding protein [K01999]
* EI983_16060: ABC transporter substrate-binding protein [K01999]
* EI983_16310: branched-chain amino acid ABC transporter substrate-binding protein [K01999]
* EI983_01835: ABC transporter substrate-binding protein [K01999]
* EI983_08855: ABC transporter substrate-binding protein [K01999]
* EI983_09390: ABC transporter substrate-binding protein [K01999]
* EI983_12645: branched-chain amino acid ABC transporter permease [K01997]
* EI983_09895: branched-chain amino acid ABC transporter permease [K01997]
* EI983_01080: branched-chain amino acid ABC transporter permease [K01997]
* EI983_01295: branched-chain amino acid ABC transporter permease [K01997]
* EI983_16055: branched-chain amino acid ABC transporter permease [K01997]
* EI983_16305: branched-chain amino acid ABC transporter permease [K01997]
* EI983_01825: branched-chain amino acid ABC transporter permease [K01997]
* EI983_09395: branched-chain amino acid ABC transporter permease [K01997]
* EI983_01090: branched-chain amino acid ABC transporter permease [K01998]
* EI983_01300: branched-chain amino acid ABC transporter permease [K01998]
* EI983_01830: branched-chain amino acid ABC transporter permease [K01998]
* EI983_09900: branched-chain amino acid ABC transporter permease [K01998]
* EI983_16050: branched-chain amino acid ABC transporter permease [K01998]
* EI983_16300: branched-chain amino acid ABC transporter permease [K01998]
* EI983_12650: branched-chain amino acid ABC transporter permease [K01998]
* EI983_12630: ABC transporter ATP-binding protein [K01995]
* EI983_09880: ABC transporter ATP-binding protein [K01995]
* EI983_01075: ABC transporter ATP-binding protein [K01995]
* EI983_01305: ABC transporter ATP-binding protein [K01995]
* EI983_16045: ABC transporter ATP-binding protein [K01995]
* EI983_09405: ABC transporter ATP-binding protein [K01995]
* EI983_16295: ABC transporter ATP-binding protein [K01995]
* EI983_01815: ABC transporter ATP-binding protein [K01995]
* EI983_01100: ABC transporter ATP-binding protein [K01996]
* EI983_01310: ABC transporter ATP-binding protein [K01996]
* EI983_09410: ABC transporter ATP-binding protein [K01996]
* EI983_01820: ABC transporter ATP-binding protein [K01996]
* EI983_09885: ABC transporter ATP-binding protein [K01996]
* EI983_16040: ABC transporter ATP-binding protein [K01996]
* EI983_16290: ABC transporter ATP-binding protein [K01996]
* EI983_12635: ABC transporter ATP-binding protein [K01996]
* EI983_12970: DUF11 domain-containing protein [K20276]
* EI983_01065: long-chain fatty acid--CoA ligase [K01897; EC 6.2.1.3]
* EI983_12665: acyl-CoA synthetase [K01897; EC 6.2.1.3]
* EI983_16355: Crp/Fnr family transcriptional regulator [K10914]
* EI983_13710: transcriptional repressor [K09823]
* ribA (EI983_02070): GTP cyclohydrolase II [K01497; EC 3.5.4.25]
* ribD (EI983_12425): bifunctional diaminohydroxyphosphoribosylaminopyrimidine deaminase/5-amino-6-(5-phosphoribosylamino)uracil reductase RibD [K11752; EC 3.5.4.26, 1.1.1.193]
* EI983_07055: DMT family transporter [K09936]
* EI983_14885: ABC transporter substrate-binding protein [K02035]
* EI983_00850: ABC transporter substrate-binding protein [K02035]
* EI983_04585: ABC transporter substrate-binding protein [K02035]
* EI983_12810: ABC transporter substrate-binding protein [K02035]
* EI983_12875: twin-arginine translocation signal domain-containing protein [K02035]
* EI983_09975: ABC transporter substrate-binding protein [K02035]
* EI983_14040: ABC transporter substrate-binding protein [K02035]
* EI983_04985: ABC transporter substrate-binding protein [K02035]
* EI983_04990: ABC transporter substrate-binding protein [K02035]
* EI983_15785: ABC transporter substrate-binding protein [K02035]
* EI983_09060: ABC transporter substrate-binding protein [K02035]
* EI983_04200: ABC transporter substrate-binding protein [K02035]
* EI983_05600: ABC transporter substrate-binding protein [K02035]
* EI983_05605: ABC transporter substrate-binding protein [K02035]
* EI983_06625: peptide ABC transporter substrate-binding protein [K02035]
* EI983_16370: ABC transporter substrate-binding protein [K02035]
* EI983_00855: ABC transporter permease [K02033]
* EI983_04995: ABC transporter permease [K02033]
* EI983_15790: ABC transporter permease [K02033]
* EI983_04215: ABC transporter permease [K02033]
* EI983_06620: ABC transporter permease [K02033]
* EI983_16375: ABC transporter permease [K02033]
* EI983_00860: ABC transporter permease [K02034]
* EI983_05000: ABC transporter permease [K02034]
* EI983_15795: ABC transporter permease [K02034]
* EI983_04210: ABC transporter permease [K02034]
* EI983_06615: ABC transporter permease [K02034]
* EI983_16380: ABC transporter permease [K02034]
* EI983_00865: ABC transporter ATP-binding protein [K02031, K02032]
* EI983_05005: ABC transporter ATP-binding protein [K02031, K02032]
* EI983_15800: ABC transporter ATP-binding protein [K02031]
* EI983_04205: ABC transporter ATP-binding protein [K02031, K02032]
* EI983_16385: ABC transporter ATP-binding protein [K02031]
* EI983_06630: ABC transporter ATP-binding protein [K02031, K02032]
* EI983_16390: ATP-binding cassette domain-containing protein [K02032]
* yidC (EI983_02055): membrane protein insertase YidC [K03217]
* secD (EI983_10965): protein translocase subunit SecD [K12257]
* secE (EI983_14140): preprotein translocase subunit SecE [K03073]
* secG (EI983_06060): preprotein translocase subunit SecG [K03075]
* secY (EI983_04935): preprotein translocase subunit SecY [K03076]
* yajC (EI983_10970): preprotein translocase subunit YajC [K03210]
* secA (EI983_18245): preprotein translocase subunit SecA [K03070; EC 7.4.2.8]
* ftsY (EI983_05150): signal recognition particle-docking protein FtsY [K03110]
* secB (EI983_18540): protein-export chaperone SecB [K03071]
* EI983_15605: signal recognition particle protein [K03106; EC 3.6.5.4]

Compounds on the reference map, across all species
Oxygen; Orthophosphate; Sulfate; Succinate semialdehyde; 4-Aminobutanoate; L-Noradrenaline; L-Adrenaline; L-Fucose; N-Butyryl-L-homoserine lactone; N-(3-Oxooctanoyl)homoserine lactone; N-Heptanoylhomoserine lactone; N-(3-Hydroxy-7-cis-tetradecenoyl)homoserine lactone; 2-Heptyl-3-hydroxy-quinolone; AI-2; 3',5'-Cyclic diGMP; CAI-1; N-Acyl-L-homoserine lactone; cis-11-Methyl-2-dodecenoic acid; 2-Heptyl-4(1H)-quinolone; N-(4-Coumaroyl)-L-homoserine lactone; (4S)-4-Hydroxy-5-phosphooxypentane-2,3-dione; N-(3-Hydroxybutanoyl)-L-homoserine lactone; N-Hexanoyl-L-homoserine lactone; N-(3-Oxohexanoyl)-L-homoserine lactone; N-Octanoyl-L-homoserine lactone; N-3-Hydroxyoctanoyl-L-homoserine lactone; N-3-Oxo-dodecanoyl-L-homoserine lactone; cis-2-Dodecenoic acid; AIP-1; CSP; CSP; Blp; SHP2; SHP3; cCF10; iCF10; cAD1; iAD1; ComX pheromone; PhrA pentapeptide; PhrC pentapeptide; PhrE pentapeptide; PhrF pentapeptide; PhrG pentapeptide; PhrH pentapeptide; PhrK pentapeptide; NprX peptide; PapR peptide; AIP-2; AIP-3; AIP-4; AgrD peptide; AgrD1 peptide; GBAP; R-THMF

Related pathways
* Flagellar assembly
